methanogenesis from CO2

Organism: Sorghum bicolor
Source: SorghumCyc 1.0.1 (computationally predicted pathway/genome database)

Reactions in order:
1. a reduced acceptor + methanofuran + CO2 => an acceptor + H2O + formyl-methanofuran (EC 1.2.99.5; FORMYLMETHANOFURAN-DEHYDROGENASE-RXN)
   no enzyme is linked to this step in the database
2. tetrahydromethanopterin + formyl-methanofuran => 5-formyl-tetrahydromethanopterin + methanofuran (EC 2.3.1.101; 2.3.1.101-RXN)
   no enzyme is linked to this step in the database
3. 5-formyl-tetrahydromethanopterin => 5,10-methenyltetrahydromethanopterin + H2O (EC 3.5.4.27; 3.5.4.27-RXN)
   no enzyme is linked to this step in the database
4. 5,10-methenyltetrahydromethanopterin + H2 => 5,10-methylene-tetrahydromethanopterin + H+ (EC 1.12.98.2; H2-METHYLENE-THMPT-DEHYDRO-RXN)
   no enzyme is linked to this step in the database
5. 5,10-methylene-tetrahydromethanopterin + cofactor F420 => 5,10-methenyltetrahydromethanopterin + reduced cofactor F420 (EC 1.5.99.9; 1.5.99.9-RXN)
   no enzyme is linked to this step in the database
6. 5,10-methylene-tetrahydromethanopterin + reduced cofactor F420 => 5-methyl-tetrahydromethanopterin + cofactor F420 (EC 1.5.99.11; METHELENE-THMPT-OXI-RXN)
   no enzyme is linked to this step in the database
   follows step 4
7. coenzyme M + 5-methyl-tetrahydromethanopterin => methyl-CoM + tetrahydromethanopterin (EC 2.1.1.86; 2.1.1.86-RXN)
   enzyme: tetrahydromethanopterin S-methyltransferase, encoded by Sb06g026200.1 (SB06G026200.1), Sb04g031805.1 (SB04G031805.1)

Genes (2): Sb06g026200.1, Sb04g031805.1

Identifier: METHANOGENESIS-PWY
Pathway class: Methanogenesis
Linked pathways: methanofuran -> methanofuran biosynthesis; methyl-CoM -> methyl-coenzyme M reduction to methane; coenzyme B -> coenzyme B biosynthesis; coenzyme M -> coenzyme M biosynthesis I; cofactor F420 -> factor 420 biosynthesis II (mycobacteria)
Expected taxonomic range: Methanopyri; Methanomicrobia; Methanococci; Methanobacteria
Evidence: computational
